Glycerolipid metabolism in unclassified Lachnoclostridium (metagenomic species pangenome msp_0049)
Subsystem of Gut microbiome atlas model msp_0049, a genome-scale metabolic model of unclassified Lachnoclostridium (metagenomic species pangenome msp_0049). It holds 15 reactions.
The model file names no subsystems; reactions are grouped by the subsystem or pathway that their identifiers have in BiGG, VMH, KEGG or MetaCyc, so a group may be only a fragment of its pathway.

reaction | equation | compartment | EC | gene rule | PMID
Glycerol:NAD+ oxidoreductase | NADH + H+ + Glycerone => NAD + Glycerol | cytosol | 1.1.1.6 | - | -
ATP:glycerol 3-phosphotransferase | ATP + Glycerol => ADP + Glycerol-3-phosphate | cytosol | 2.7.1.30 | - | -
acyl-CoA:sn-glycerol-3-phosphate 1-O-acyltransferase | Glycerol-3-phosphate + Acyl-CoA => CoA + 1-Acyl-sn-glycerol 3-phosphate | cytosol | 2.3.1.15 | - | -
1-acylglycerol-3-phosphate O-acyltransferase | 1-Acyl-sn-glycerol 3-phosphate + Acyl-CoA => CoA + 1,2-diacyl-sn-glycerol 3-phosphate | cytosol | 2.3.1.51 | - | -
Glycerol:NAD+ oxidoreductase | NADH + H+ + D-Glyceraldehyde => NAD + Glycerol | cytosol | 1.1.1.1, 1.1.1.2, 1.1.1.21, 1.1.1.72 | - | -
Glycerol:NADP+ 2-oxidoreductase | NADPH + H+ + Glycerone => NADP + Glycerol | cytosol | 1.1.1.156 | - | -
Glycerol:NADP+ oxidoreductase | NADPH + H+ + D-Glyceraldehyde => NADP + Glycerol | cytosol | 1.1.1.1, 1.1.1.2, 1.1.1.21, 1.1.1.72 | - | -
D-Glyceraldehyde:NAD+ oxidoreductase | H2O + NAD + D-Glyceraldehyde => NADH + 2 H+ + Glycerate | cytosol | 1.2.1.3 | - | -
propane-1,3-diol:NAD+ 1-oxidoreductase | NADH + H+ + 3-Hydroxypropanal => NAD + 1,3-Propanediol | cytosol | 1.1.1.202 | - | -
Phosphatidylglycerol:membrane-derived-oligosaccharide-D-glucose | Phosphatidylglycerol + Diglucosyl-diacylglycerol <=> 1,2-Diacyl-sn-glycerol + Glycerophosphoglycoglycerolipid | cytosol | 2.7.8.20 | - | -
ATP:1,2-diacylglycerol 3-phosphotransferase | ATP + 1,2-Diacyl-sn-glycerol => ADP + 1,2-diacyl-sn-glycerol 3-phosphate | cytosol | 2.7.1.107 | - | -
1,2-Diacyl-sn-glycerol acylhydrolase | H2O + 1,2-Diacyl-sn-glycerol => Carboxylic acid + H+ + Glyceride | cytosol | 3.1.1.3, 3.1.1.79 | - | -
Glycerol-ester acylhydrolase | H2O + Glyceride => Carboxylic acid + H+ + Glycerol | cytosol | 3.1.1.23, 3.1.1.79 | - | -
UDP-sulfoquinovose:diacylglycerol alpha-D-sulfoquinovosyltransferase | UDP-6-sulfoquinovose + 1,2-Diacyl-sn-glycerol <=> UDP + SQDG | cytosol | 2.4.1.- | - | -
Digalactosyl-diacylglycerol galactohydrolase | H2O + DGDG => Galactose + MGDG | cytosol | 3.2.1.22 | - | -